EMBL GEMs Atopobium fossor DSM 15642: genome-scale metabolic model of Atopobium fossor DSM 15642
Built automatically with CarveMe from the RefSeq genome (Machado et al. 2018, PMID 30192979).

The model has 940 reactions, 760 metabolites and 340 genes. Metabolites by compartment: cytosol 533, periplasm 118, extracellular space 109.
The model file names no subsystems; reactions are grouped by the subsystem or pathway that their identifiers have in BiGG, VMH, KEGG or MetaCyc, so a group may be only a fragment of its pathway.

Subsystems (reactions, genes):
- Exchange and demand reactions: 110, 0
- Glycerophospholipid metabolism: 93, 10
- Nucleotide Salvage Pathway: 80, 38
- Transport, Inner Membrane: 65, 26
- Cofactor and Prosthetic Group Biosynthesis: 64, 43
- Transport: 58, 38
- Cell Envelope Biosynthesis: 45, 21
- Membrane Lipid Metabolism: 43, 2
- Alternate Carbon Metabolism: 41, 41
- Transport, Outer Membrane Porin: 29, 0
- Inorganic Ion Transport and Metabolism: 28, 9
- Transport, extracellular: 26, 6
- Purine and Pyrimidine Biosynthesis: 21, 19
- Glycolysis / Gluconeogenesis: 18, 23
- Reactions with no subsystem: 13, 9
- Tyrosine, Tryptophan, and Phenylalanine Metabolism: 13, 10
- Methionine Metabolism: 12, 5
- Murein Biosynthesis: 11, 4
- Murein Recycling: 10, 2
- Threonine and Lysine Metabolism: 10, 8
- Pyruvate metabolism: 9, 18
- Membrane Metabolism: 9, 0
- Pentose phosphate pathway: 7, 8
- 4 hydroxyphenylacetate catabolism: 6, 1
- Folate Metabolism: 6, 4
- Anaplerotic Reactions: 6, 5
- Arginine and proline metabolism: 5, 4
- Alanine and Aspartate Metabolism: 5, 4
- Fatty acid synthesis: 5, 0
- Methylglyoxal Metabolism: 4, 3
- Lipopolysaccharide Biosynthesis / Recycling: 4, 0
- Glycine and Serine Metabolism: 4, 3
- 1 2 Propanediol Catabolism: 3, 0
- Carbohydrates and related molecules: 3, 2
- Butanoate metabolism: 3, 1
- Oxidative Phosphorylation: 3, 4
- Nitrogen metabolism: 3, 1
- Transport, Outer Membrane: 3, 0
- Citric Acid Cycle: 3, 1
- Glutamate metabolism: 3, 3
- Lipids: 2, 0
- Propanoate metabolism: 2, 0
- Nucleotide Metabolism: 2, 2
- Cysteine Metabolism: 2, 2
- Aromatic Compound degradation: 2, 0
- Glycine, serine and threonine metabolism: 2, 0
- Pyrimidine metabolism: 2, 2
- Polyprenyl Metabolism: 2, 1
- Fatty Acid Metabolism: 2, 0
- Fructose and mannose metabolism: 2, 2
- Energy Metabolism: 2, 1
- Glyoxylate and dicarboxylate metabolism: 2, 0
- Glycine, serine, alanine, and threonine metabolism: 2, 2
- Central Metabolism: 2, 3
- Vitamins and Cofactor Biosynthesis: 2, 2
- NAD Metabolism: 2, 3
- Biomass and maintenance functions: 2, 3
- Tyrosine metabolism: 1, 0
- Nucleotides: 1, 1
- IMP Biosynthesis: 1, 1
- Sulfur metabolism: 1, 0
- ARG transport: 1, 1
- Other Amino Acid Metabolism: 1, 2
- Other function: 1, 1
- Secondary transporters: 1, 1
- Glycerolipid metabolism: 1, 1
- Lysine biosynthesis: 1, 0
- Glyoxylate Metabolism: 1, 0
- Glutathione metabolism: 1, 1
- Starch and sucrose metabolism: 1, 1
- Nitrite metabolism: 1, 1
- TCA cycle: 1, 1
- Histidine metabolism: 1, 1
- Calvin cycle/Pentose phosphate pathway: 1, 0
- Carbon fixation: 1, 0
- Oxidoreduction of electron transfer metabolites: 1, 0
- Phosphate and sulfur: 1, 0
- Cofactor and Prosthetic Group Metabolism: 1, 1
- Tryptophan metabolism: 1, 1

Biomass reaction Biomass reaction: 0.000215957 10-Formyltetrahydrofolate + 0.497466 L-Alanine + 0.000215957 S-Adenosyl-L-methionine + 0.286451 L-Arginine + 0.233442 L-Asparagine + 0.233442 L-Aspartate + 52.4155 ATP + 0.00504062 Calcium + 0.00504062 Chloride + 0.000557809 Coenzyme A + 9.68419e-05 Co2+ + 0.129292 CTP + 0.000686609 Cu2+ + 0.0886878 L-Cysteine + 0.0253397 DATP + 0.0261638 DCTP + 0.0261638 DGTP + 0.0253397 DTTP + 0.000215957 Flavin adenine dinucleotide oxidized + 0.00650293 Fe2+ + 0.00756142 Fe3+ + 0.254849 L-Glutamine + 0.254849 L-Glutamate + 0.59329 Glycine + 0.208303 GTP + 47.0666 H2O + 0.0917461 L-Histidine + 0.281354 L-Isoleucine + 0.189029 Potassium + 0.436303 L-Leucine + 0.332324 L-Lysine + 0.148832 L-Methionine + 0.00840103 Magnesium + 0.000215957 5,10-Methylenetetrahydrofolate + 0.000669178 Mn2+ + 9.68419e-05 Menaquinol 8 + 0.00177318 Nicotinamide adenine dinucleotide + 0.000432883 Nicotinamide adenine dinucleotide phosphate + 0.179414 L-Phenylalanine + 0.214074 L-Proline + 0.000215957 Pyridoxal 5'-phosphate + 0.000215957 Riboflavin + 0.208977 L-Serine + 0.004201 Sulfate + 0.000215957 5,6,7,8-Tetrahydrofolate + 0.000215957 Thiamine diphosphate + 0.245675 L-Threonine + 0.0550478 L-Tryptophan + 0.133541 L-Tyrosine + 0.0968419 Undecaprenyl-diphospho-N-acetylmuramoyl-(N-acetylglucosamine)-L-ala-D-glu-meso-2,6-diaminopimeloyl-D-ala-D-ala + 0.139553 UTP + 0.409798 L-Valine + 0.000330231 Zinc => 52.2462 ADP + 52.2462 H+ + 52.242 Phosphate + 0.749462 Diphosphate